Lipoprotein biosynthesis (diacylglyceryl transfer) in Streptantibioticus cattleyicolor NRRL 8057 = DSM 46488

Class: Protein modification. Proteins placed by automatic annotation (unreviewed entries).

Member: phosphatidylglycerol--prolipoprotein diacylglyceryl transferase (EC 2.5.1.145). Genes: lgt (SCATT_11520, F8JZU0)
  L-cysteinyl-[prolipoprotein] + a 1,2-diacyl-sn-glycero-3-phospho-(1'-sn-glycerol) = an S-1,2-diacyl-sn-glyceryl-L-cysteinyl-[prolipoprotein] + sn-glycerol 1-phosphate + H(+) [RHEA:56712]
